A KEGG organism pathway
Organism: Oryza sativa japonica (Japanese rice) (Eukaryotes > Plants > Monocots > Grass family)
Derived from the reference map by orthology, which does not show that the pathway is active here.

[Reaction sequence 1]
1. L-Glutamate => L-Glutamyl-tRNA(Glu). tRNA(Glu) + L-Glutamate + ATP <=> L-Glutamyl-tRNA(Glu) + Diphosphate + AMP (R05578, EC 6.1.1.17). Catalysed by glutamyl-tRNA synthetase: 4325167, 4328118, 4348464.
2. L-Glutamyl-tRNA(Glu) => (S)-4-Amino-5-oxopentanoate. L-Glutamyl-tRNA(Glu) + NADPH + H+ <=> (S)-4-Amino-5-oxopentanoate + tRNA(Glu) + NADP+ (R04109, EC 1.2.1.70). Catalysed by glutamyl-tRNA reductase: GluTR (4349044).
3. (S)-4-Amino-5-oxopentanoate => 5-Aminolevulinate. 5-Aminolevulinate <=> (S)-4-Amino-5-oxopentanoate (R02272, EC 5.4.3.8). Catalysed by glutamate-1-semialdehyde 2,1-aminomutase: GSA (4346136).
4. 5-Aminolevulinate => Porphobilinogen. 2 5-Aminolevulinate <=> Porphobilinogen + 2 H2O (R00036, EC 4.2.1.24). Catalysed by porphobilinogen synthase: ALADH (4341997).
5. Porphobilinogen => Hydroxymethylbilane. 4 Porphobilinogen + H2O <=> Hydroxymethylbilane + 4 Ammonia (R00084, EC 2.5.1.61). Catalysed by hydroxymethylbilane synthase: HEMC (4328432).
6. Hydroxymethylbilane => Uroporphyrinogen III. Hydroxymethylbilane <=> Uroporphyrinogen III + H2O (R03165, EC 4.2.1.75). Catalysed by uroporphyrinogen-III synthase: HEMD (4331869).
7. Uroporphyrinogen III => Coproporphyrinogen III. Uroporphyrinogen III <=> Coproporphyrinogen III + 4 CO2 (R03197, EC 4.1.1.37). Catalysed by uroporphyrinogen decarboxylase: OsJ_02650 (4326635), OsJ_10762 (4332771).
8. Coproporphyrinogen III => Protoporphyrinogen IX. Coproporphyrinogen III + Oxygen <=> Protoporphyrinogen IX + 2 CO2 + 2 H2O (R03220, EC 1.3.3.3). Catalysed by coproporphyrinogen III oxidase: CPX (4336951).
9. Protoporphyrinogen IX => Protoporphyrin. Protoporphyrinogen IX + 3 Oxygen <=> Protoporphyrin + 3 Hydrogen peroxide (R03222, EC 1.3.3.4). Catalysed by protoporphyrinogen/coproporphyrinogen III oxidase: PPO (4327918), 4336237.
10. Protoporphyrin => Heme. Protoporphyrin + Fe2+ <=> Heme + 2 H+ (R00310, EC 4.98.1.1). Catalysed by protoporphyrin/coproporphyrin ferrochelatase: P0530H10.9 (4338537), 4346651.

[Reaction sequence 2 (genes listed for only part of it)]
1. L-Glutamyl-tRNA(Glu) => (S)-4-Amino-5-oxopentanoate. Reaction R04109 (GluTR), as in step 2 of reaction sequence 1.
2. (S)-4-Amino-5-oxopentanoate => 5-Aminolevulinate. Reaction R02272 (GSA), as in step 3 of reaction sequence 1.
3. 5-Aminolevulinate => Porphobilinogen. Reaction R00036 (ALADH), as in step 4 of reaction sequence 1.
4. Porphobilinogen => Hydroxymethylbilane. Reaction R00084 (HEMC), as in step 5 of reaction sequence 1.
5. Hydroxymethylbilane => Uroporphyrinogen III. Reaction R03165 (HEMD), as in step 6 of reaction sequence 1.
6. Uroporphyrinogen III => Coproporphyrinogen III. Reaction R03197 (OsJ_02650, OsJ_10762), as in step 7 of reaction sequence 1.
7. Coproporphyrinogen III => Coproporphyrin III. Coproporphyrinogen III + 3 Oxygen <=> Coproporphyrin III + 3 Hydrogen peroxide (R04178, EC 1.3.3.15). Catalysed by protoporphyrinogen/coproporphyrinogen III oxidase: PPO, 4336237.
8. Coproporphyrin III => Fe-coproporphyrin III. Fe-coproporphyrin III + 2 H+ <=> Coproporphyrin III + Fe2+ (R11329, EC 4.99.1.9). Catalysed by protoporphyrin/coproporphyrin ferrochelatase: P0530H10.9, 4346651.
9. Fe-coproporphyrin III => Heme. Reaction R11522. No gene is listed for this step.

[Reaction sequence 3 (genes listed for only part of it)]
1. L-Glutamyl-tRNA(Glu) => (S)-4-Amino-5-oxopentanoate. Reaction R04109 (GluTR), as in step 2 of reaction sequence 1.
2. (S)-4-Amino-5-oxopentanoate => 5-Aminolevulinate. Reaction R02272 (GSA), as in step 3 of reaction sequence 1.
3. 5-Aminolevulinate => Porphobilinogen. Reaction R00036 (ALADH), as in step 4 of reaction sequence 1.
4. Porphobilinogen => Hydroxymethylbilane. Reaction R00084 (HEMC), as in step 5 of reaction sequence 1.
5. Hydroxymethylbilane => Uroporphyrinogen III. Reaction R03165 (HEMD), as in step 6 of reaction sequence 1.
6. Uroporphyrinogen III => Precorrin 2. 2 S-Adenosyl-L-methionine + Uroporphyrinogen III <=> 2 S-Adenosyl-L-homocysteine + Precorrin 2 (R03194, EC 2.1.1.107). Catalysed by uroporphyrin-III C-methyltransferase: 4326671.
7. Precorrin 2 => Sirohydrochlorin. Reaction R03947. No gene is listed for this step.
8. Sirohydrochlorin => Siroheme. Siroheme + 2 H+ <=> Fe2+ + Sirohydrochlorin (R02864, EC 4.99.1.4). Catalysed by sirohydrochlorin ferrochelatase: 4329080.

[Further reactions]
Uroporphyrinogen I => Coproporphyrinogen I. Uroporphyrinogen I <=> Coproporphyrinogen I + 4 CO2 (R04972, EC 4.1.1.37). Catalysed by uroporphyrinogen decarboxylase: OsJ_02650, OsJ_10762.
Protoporphyrin => Magnesium protoporphyrin. ATP + Protoporphyrin + Magnesium cation + H2O <=> ADP + Orthophosphate + Magnesium protoporphyrin + 2 H+ (R03877, EC 6.6.1.1). Catalysed by magnesium chelatase subunit H: CHLH (4332690); magnesium chelatase subunit D: CHL1 (4334537); magnesium chelatase subunit I: CHL9 (4333259).
Magnesium protoporphyrin => Magnesium protoporphyrin monomethyl ester. S-Adenosyl-L-methionine + Magnesium protoporphyrin <=> S-Adenosyl-L-homocysteine + Magnesium protoporphyrin monomethyl ester (R04237, EC 2.1.1.11). Catalysed by magnesium-protoporphyrin O-methyltransferase: 4340015.
Magnesium protoporphyrin monomethyl ester => 13(1)-Hydroxy-magnesium-protoporphyrin IX 13-monomethyl ester. Magnesium protoporphyrin monomethyl ester + NADPH + H+ + Oxygen <=> 13(1)-Hydroxy-magnesium-protoporphyrin IX 13-monomethyl ester + NADP+ + H2O (R06265, EC 1.14.13.81). Catalysed by magnesium-protoporphyrin IX monomethyl ester (oxidative) cyclase: 4326901.
13(1)-Hydroxy-magnesium-protoporphyrin IX 13-monomethyl ester => 13(1)-Oxo-magnesium-protoporphyrin IX 13-monomethyl ester. 13(1)-Hydroxy-magnesium-protoporphyrin IX 13-monomethyl ester + NADPH + H+ + Oxygen <=> 13(1)-Oxo-magnesium-protoporphyrin IX 13-monomethyl ester + NADP+ + 2 H2O (R06266, EC 1.14.13.81). Catalysed by magnesium-protoporphyrin IX monomethyl ester (oxidative) cyclase: 4326901.
13(1)-Oxo-magnesium-protoporphyrin IX 13-monomethyl ester => Divinylprotochlorophyllide. 13(1)-Oxo-magnesium-protoporphyrin IX 13-monomethyl ester + NADPH + H+ + Oxygen <=> Divinylprotochlorophyllide + NADP+ + 2 H2O (R06267, EC 1.14.13.81). Catalysed by magnesium-protoporphyrin IX monomethyl ester (oxidative) cyclase: 4326901.
Protochlorophyllide => Chlorophyllide. Chlorophyllide + NADP+ <=> Protochlorophyllide + NADPH + H+ (R03845, EC 1.3.1.33). Catalysed by protochlorophyllide reductase: OsJ_16634 (4337415), PORB (4349004).
Chlorophyllide => Chlorophyll a. Chlorophyllide + Phytyl diphosphate <=> Chlorophyll a + Diphosphate (R06284, EC 2.5.1.62). Catalysed by chlorophyll/bacteriochlorophyll a synthase: CHLG (4338498).
Chlorophyll a => Chlorophyllide. Chlorophyll a + H2O <=> Chlorophyllide + Phytol (R05618, EC 3.1.1.14). Catalysed by chlorophyllase: 4348648.
Chlorophyllide => 7(1)-Hydroxychlorophyllide a. Chlorophyllide + Oxygen + NADPH + H+ <=> 7(1)-Hydroxychlorophyllide a + H2O + NADP+ (R08203, EC 1.14.13.122). Catalysed by chlorophyllide a oxygenase: 4349430, CAO (4349433).
7(1)-Hydroxychlorophyllide a => Chlorophyllide b. 7(1)-Hydroxychlorophyllide a + Oxygen + NADPH + H+ <=> Chlorophyllide b + 2 H2O + NADP+ (R08204, EC 1.14.13.122). Catalysed by chlorophyllide a oxygenase: 4349430, CAO.
Chlorophyllide b => 7(1)-Hydroxychlorophyllide a. 7(1)-Hydroxychlorophyllide a + NAD+ <=> Chlorophyllide b + NADH + H+ (R08914, EC 1.1.1.294). Catalysed by chlorophyll(ide) b reductase: NYC1 (4327178), NOL (4333604).
Chlorophyllide => Pheophorbide a. Chlorophyllide + 2 H+ <=> Pheophorbide a + Magnesium cation (R09033, EC 4.99.1.10). Catalysed by magnesium dechelatase: P0515E01.8 (4347672).
Pheophorbide a => Red chlorophyll catabolite. Pheophorbide a + 2 Reduced ferredoxin + 2 H+ + Oxygen <=> Red chlorophyll catabolite + 2 Oxidized ferredoxin (R08921, EC 1.14.15.17). Catalysed by pheophorbide a oxygenase: 4331611.
Red chlorophyll catabolite => Primary fluorescent chlorophyll catabolite. Primary fluorescent chlorophyll catabolite + 2 Oxidized ferredoxin <=> Red chlorophyll catabolite + 2 Reduced ferredoxin + 2 H+ (R09032, EC 1.3.7.12). Catalysed by red chlorophyll catabolite reductase: 107277220, 4348518, OsRCCR1 (4348519).
Bacteriochlorophyllide b => Geranylgeranyl bacteriochlorophyllide b. Bacteriochlorophyllide b + Geranylgeranyl diphosphate <=> Geranylgeranyl bacteriochlorophyllide b + Diphosphate (R11517, EC 2.5.1.133). Catalysed by chlorophyll/bacteriochlorophyll a synthase: CHLG.
Geranylgeranyl bacteriochlorophyllide b => Bacteriochlorophyll b. Geranylgeranyl bacteriochlorophyllide b + 3 NADPH + 3 H+ <=> Bacteriochlorophyll b + 3 NADP+ (R11518, EC 1.3.1.111). Catalysed by geranylgeranyl diphosphate/geranylgeranyl-bacteriochlorophyllide a reductase: 4326207, CHLP (4330711).
Bacteriochlorophyllide a => Geranylgeranyl bacteriochlorophyllide a. Geranylgeranyl diphosphate + Bacteriochlorophyllide a <=> Geranylgeranyl bacteriochlorophyllide a + Diphosphate (R11514, EC 2.5.1.133). Catalysed by chlorophyll/bacteriochlorophyll a synthase: CHLG.
Geranylgeranyl bacteriochlorophyllide a => Bacteriochlorophyll a. Bacteriochlorophyll a + 3 NADP+ <=> Geranylgeranyl bacteriochlorophyllide a + 3 NADPH + 3 H+ (R11226, EC 1.3.1.111). Catalysed by geranylgeranyl diphosphate/geranylgeranyl-bacteriochlorophyllide a reductase: 4326207, CHLP.
Chlorophyllide b => 7(1)-Hydroxychlorophyllide a. 7(1)-Hydroxychlorophyllide a + NADP+ <=> Chlorophyllide b + NADPH + H+ (R08915, EC 1.1.1.294). Catalysed by chlorophyll(ide) b reductase: NYC1, NOL.
Chlorophyllide b => Chlorophyll b. Chlorophyllide b + Phytyl diphosphate <=> Chlorophyll b + Diphosphate (R09067, EC 2.5.1.62). Catalysed by chlorophyll/bacteriochlorophyll a synthase: CHLG.
Chlorophyll b => Chlorophyllide b. Chlorophyll b + H2O <=> Chlorophyllide b + Phytol (R09068, EC 3.1.1.14). Catalysed by chlorophyllase: 4348648.
Chlorophyll b => 7(1)-Hydroxychlorophyll a. 7(1)-Hydroxychlorophyll a + NAD+ <=> Chlorophyll b + NADH + H+ (R09069, EC 1.1.1.294). Catalysed by chlorophyll(ide) b reductase: NYC1, NOL.
7(1)-Hydroxychlorophyll a => Chlorophyll a. 7(1)-Hydroxychlorophyll a + 2 Reduced ferredoxin + 2 H+ <=> Chlorophyll a + 2 Oxidized ferredoxin + H2O (R09071, EC 1.17.7.2). Catalysed by 7-hydroxymethyl chlorophyll a reductase: 4335472.
Chlorophyll a => Pheophytin a. Chlorophyll a + 2 H+ <=> Pheophytin a + Magnesium cation (R08584, EC 4.99.1.10). Catalysed by magnesium dechelatase: P0515E01.8.
Chlorophyll b => 7(1)-Hydroxychlorophyll a. 7(1)-Hydroxychlorophyll a + NADP+ <=> Chlorophyll b + NADPH + H+ (R09070, EC 1.1.1.294). Catalysed by chlorophyll(ide) b reductase: NYC1, NOL.
Divinylprotochlorophyllide => Divinyl chlorophyllide a. Divinyl chlorophyllide a + NADP+ <=> Divinylprotochlorophyllide + NADPH + H+ (R06286, EC 1.3.1.33). Catalysed by protochlorophyllide reductase: OsJ_16634, PORB.
Divinyl chlorophyllide a => Chlorophyllide. Divinyl chlorophyllide a + NADPH + H+ <=> Chlorophyllide + NADP+ (R06272, EC 1.3.1.75). Catalysed by divinyl chlorophyllide a 8-vinyl-reductase: DVR (4332843).
Divinylprotochlorophyllide => Protochlorophyllide. Divinylprotochlorophyllide + NADPH + H+ <=> Protochlorophyllide + NADP+ (R06896, EC 1.3.1.75). Catalysed by divinyl chlorophyllide a 8-vinyl-reductase: DVR.
Fe2+ => Fe3+. Oxygen + 4 Fe2+ + 4 H+ <=> 4 Fe3+ + 2 H2O (R00078, EC 1.16.3.1). Catalysed by ferritin heavy chain: 4351264, 9269178; frataxin: 4327058.
Biliverdin => (3Z)-Phytochromobilin. (3Z)-Phytochromobilin + 2 Oxidized ferredoxin <=> Biliverdin + 2 Reduced ferredoxin (R03678, EC 1.3.7.4). Catalysed by phytochromobilin:ferredoxin oxidoreductase: 4325761.
Heme => Heme O. Heme + H2O + trans,trans-Farnesyl diphosphate <=> Heme O + Diphosphate (R07411, EC 2.5.1.141). Catalysed by heme o synthase: 4323939.
Heme O => Heme A. Heme O + H2O + 2 Acceptor <=> Heme A + 2 Reduced acceptor (R07412, EC 1.17.99.9). Catalysed by heme a synthase: 4345926.
Heme => Biliverdin + Fe2+. Heme + 6 Reduced ferredoxin + 3 Oxygen + 6 H+ <=> Biliverdin + Fe2+ + CO + 6 Oxidized ferredoxin + 3 H2O (R11579, EC 1.14.15.20). Catalysed by heme oxygenase (biliverdin-producing, ferredoxin): HO1 (4341462).

[Other genes on the map]
[EC:6.6.1.1]

[Compounds on the reference map, across all species]
L-Glutamate; Heme; Glycine; L-Threonine; Cobamide coenzyme; 5-Aminolevulinate; Bilirubin; Biliverdin; Cytochrome c; Cob(II)alamin; Siroheme; Cob(I)alamin; Porphobilinogen; Aquacob(III)alamin; Hydroxymethylbilane; Uroporphyrinogen III; Protoporphyrinogen IX; Hemoglobin; Chlorophyllide; Protoporphyrin; Precorrin 2; Uroporphyrin III; 4,5-Dioxopentanoate; Cyanocobalamin; Protochlorophyllide; L-Glutamyl-tRNA(Glu); Transferrin[Fe(II)]2; Dimethylbenzimidazole; Transferrin[Fe(III)]2; (R)-1-Aminopropan-2-ol; Coproporphyrinogen III; Aminoimidazole ribotide; Magnesium protoporphyrin; (S)-4-Amino-5-oxopentanoate; D-1-Aminopropan-2-ol O-phosphate; Magnesium protoporphyrin monomethyl ester; N1-(5-Phospho-alpha-D-ribosyl)-5,6-dimethylbenzimidazole; Chlorophyll a; Chlorophyll b; Uroporphyrinogen I; Uroporphyrin I; Coproporphyrinogen I; Coproporphyrin I; Coproporphyrin III; Precorrin 3A; Cobyrinate; Cobinamide; alpha-Ribazole; Coenzyme F430; Sirohydrochlorin; Apoferritin; Apotransferrin; Oxyhemoglobin; Myoglobin; Cytochrome a; Catalase; Peroxidase; (3Z)-Phycocyanobilin; Bilirubin beta-diglucuronide; L-Urobilinogen; I-Urobilinogen; D-Urobilinogen; L-Urobilin; Urobilin; D-Urobilin; Pheophytin a; Bacteriopheophytin; (3Z)-Phycoerythrobilin; (3Z)-Phytochromobilin; Precorrin 6Y; Precorrin 6X; Hydrogenobyrinate; Precorrin 3B; Precorrin 4; Precorrin 8X; Precorrin 5; Hydrogenobyrinate a,c diamide; Cob(II)yrinate a,c diamide; Cob(I)yrinate a,c diamide; Adenosyl cobyrinate a,c diamide; Adenosyl cobyrinate hexaamide; Adenosyl cobinamide; Adenosyl cobinamide phosphate; Adenosine-GDP-cobinamide; Bacteriochlorophyll a; Bacteriochlorophyll b; Cobalt-sirohydrochlorin; Cobalt-precorrin 4; Cobalt-precorrin 6; Cobalt-dihydro-precorrin 6; Cobalt-precorrin 8; 15,16-Dihydrobiliverdin; 13(1)-Hydroxy-magnesium-protoporphyrin IX 13-monomethyl ester; 13(1)-Oxo-magnesium-protoporphyrin IX 13-monomethyl ester; Divinylprotochlorophyllide; Divinyl chlorophyllide a; Divinylchlorophyll a; Zn-Bacteriochlorophyll a; L-Threonine O-3-phosphate; Fe2+; Fe3+; Heme A; Heme O; Cobalt-precorrin 5A; Cobalt-precorrin 5B; Cobalt-precorrin 7; 7(1)-Hydroxychlorophyllide a; Chlorophyllide b; Cobalt-factor III; Pheophorbide a; Red chlorophyll catabolite; Pyropheophorbide a; Primary fluorescent chlorophyll catabolite; 7(1)-Hydroxychlorophyll a; 3-Vinylbacteriochlorophyllide a; 3-Hydroxyethylbacteriochlorophyllide a; 3-Hydroxyethylchlorophyllide a; Bacteriochlorophyllide a; Bacteriochlorophyllide b; 8-Ethyl-12-methyl-3-vinylbacteriochlorophyllide d; Bacteriochlorophyllide d; Bacteriochlorophyllide c; Bacteriochlorophyll d; Bacteriochlorophyll c; Ferritin; 5-Oxo-delta-bilirubin; Geranylgeranyl bacteriochlorophyllide a; Fe-coproporphyrin III; 8,12-Diethyl-3-vinylbacteriochlorophyllide d; 12-Ethyl-8-propyl-3-vinylbacteriochlorophyllide d; 12-Ethyl-8-isobutyl-3-vinylbacteriochlorophyllide d; 8-Ethyl-12-methylbacteriochlorophyllide d; 8,12-Diethylbacteriochlorophyllide d; 12-Ethyl-8-propylbacteriochlorophyllide d; 12-Ethyl-8-isobutylbacteriochlorophyllide d; Geranylgeranyl bacteriochlorophyllide b; Nickel-sirohydrochlorin; Nickel-sirohydrochlorin a,c-diamide; 15,17(3)-Seco-F430-17(3)-acid; Bacteriochlorophyllide e; Biliverdin-IX-delta; Biliverdin-IX-beta; 5-Hydroxybenzimidazole; 12,18-Didecarboxysiroheme; Dihydro-heme d1; Heme d1; 5-Methoxybenzimidazole; 5-Methoxy-6-methylbenzimidazole

Name of this pathway: Porphyrin metabolism - Oryza sativa japonica (Japanese rice)
KEGG pathway osa00860
Class: Metabolism > Metabolism of cofactors and vitamins

Porphyrins are a group of chemical compounds with the backbone ring structure consisting of four linked pyrrole units. Metal complexes of porphyrins, as well as those of corrinoids with the one-carbon shorter ring structure, play important biological roles. They include iron-containing heme, magnesium-containing chlorophyll, nickel-containing coenzyme F430 and cobalt-containing cobamide (such as vitamin B12 coenzyme) as shown in this map.

[Modules complete in this genome]
Heme biosynthesis, plants and bacteria, glutamate => heme (M00121)

[Related pathways]
Purine metabolism; Alanine, aspartate and glutamate metabolism; Glycine, serine and threonine metabolism; Riboflavin metabolism

[References]
Woodcock SC et al. Effect of mutations in the transmethylase and dehydrogenase/chelatase domains of sirohaem synthase (CysG) on sirohaem and cobalamin biosynthesis. Biochem J 330:121-9 (1998) PMID:9461500
Johansson P and Hederstedt L. Organization of genes for tetrapyrrole biosynthesis in gram--positive bacteria. Microbiology 145 ( Pt 3):529-38 (1999) doi:10.1099/13500872-145-3-529
Maggio-Hall LA and Escalante-Semerena JC. In vitro synthesis of the nucleotide loop of cobalamin by Salmonella typhimurium enzymes. Proc Natl Acad Sci U S A 96:11798-803 (1999) doi:10.1073/pnas.96.21.11798
Roper JM et al. The enigma of cobalamin (Vitamin B12) biosynthesis in Porphyromonas gingivalis. Identification and characterization of a functional corrin pathway. J Biol Chem 275:40316-23 (2000) doi:10.1074/jbc.M007146200
Scott AI and Roessner CA. Biosynthesis of cobalamin (vitamin B(12)). Biochem Soc Trans 30:613-20 (2002) doi:10.1042/bst0300613
Warren MJ et al. The biosynthesis of adenosylcobalamin (vitamin B12). Nat Prod Rep 19:390-412 (2002) doi:10.1039/b108967f
Roessner CA et al. Isolation and characterization of 14 additional genes specifying the anaerobic biosynthesis of cobalamin (vitamin B12) in Propionibacterium freudenreichii (P. shermanii). Microbiology 148:1845-53 (2002) doi:10.1099/00221287-148-6-1845
Frankenberg N et al. Functional genomic analysis of the HY2 family of ferredoxin-dependent bilin reductases from oxygenic photosynthetic organisms. Plant Cell 13:965-78 (2001) doi:10.1105/tpc.13.4.965
Chew AG and Bryant DA. Chlorophyll biosynthesis in bacteria: the origins of structural and functional diversity. Annu Rev Microbiol 61:113-29 (2007) doi:10.1146/annurev.micro.61.080706.093242
Frigaard NU et al. Chlorobium tepidum: insights into the structure, physiology, and metabolism of a green sulfur bacterium derived from the complete genome sequence. Photosynth Res 78:93-117 (2003) doi:10.1023/B:PRES.0000004310.96189.b4
Deery E et al. An enzyme-trap approach allows isolation of intermediates in cobalamin biosynthesis. Nat Chem Biol 8:933-40 (2012) doi:10.1038/nchembio.1086
Moore SJ et al. Elucidation of the anaerobic pathway for the corrin component of cobalamin (vitamin B12). Proc Natl Acad Sci U S A 110:14906-11 (2013) doi:10.1073/pnas.1308098110
